Galactose metabolism in Bacillus velezensis FZB42

Class: Carbohydrate metabolism. Proteins placed by automatic annotation (unreviewed entries).

Member: galactokinase (EC 2.7.1.6). Genes: galK (RBAM_012150, A7Z3K2), galK (RBAM_035460, A7ZA49)
  alpha-D-galactose + ATP = alpha-D-galactose 1-phosphate + ADP + H(+) [RHEA:13553]
Member: UDP-glucose--hexose-1-phosphate uridylyltransferase (EC 2.7.7.12). Genes: galT (RBAM_012130, A7Z3K0), galT (RBAM_035450, A7ZA48)
  alpha-D-galactose 1-phosphate + UDP-alpha-D-glucose = alpha-D-glucose 1-phosphate + UDP-alpha-D-galactose [RHEA:13989]
Member: UDP-glucose 4-epimerase (EC 5.1.3.2). Genes: galE (RBAM_012140, A7Z3K1), galE (RBAM_036080, A7ZAB1)
  UDP-alpha-D-glucose = UDP-alpha-D-galactose [RHEA:22168]
